# Pfn4
Organism: Rattus norvegicus (translated from human by orthology)
Evidence: text mining, prediction, high-throughput screens or automatic expansion of pathway diagrams; not curated as such by hand
Identifier: Q5IRJ7
Protein name: Profilin-4

Text-mined or predicted regulation:
Transcription factors without a cited paper, each regulates transcription of Pfn4: E2f4, Egr1, Fos, Mitf [PAZAR, DoRothEA confidence D]